Hydrogen sulfide biosynthesis in Dyella jiangningensis

Class: Sulfur metabolism. Proteins placed by automatic annotation (unreviewed entries).

Sub-pathway: sulfite from sulfate
Step 1 of 3: sulfate adenylyltransferase (EC 2.7.7.4). Genes: cysD (CA260_03560, A0A328P6R0)
  sulfate + ATP + H(+) = adenosine 5'-phosphosulfate + diphosphate [RHEA:18133]
Step 1 of 3: sulfate adenylyltransferase (EC 2.7.7.4); adenylyl-sulfate kinase (EC 2.7.1.25). Genes: cysC (CA260_13010, A0A328P2Z4), cysN (CA260_03565, A0A328P9S6)
  sulfate + ATP + H(+) = adenosine 5'-phosphosulfate + diphosphate [RHEA:18133]
  adenosine 5'-phosphosulfate + ATP = 3'-phosphoadenylyl sulfate + ADP + H(+) [RHEA:24152]
Step 3 of 3: phosphoadenylyl-sulfate reductase (thioredoxin) (EC 1.8.4.8). Genes: cysH (CA260_13015, A0A328P0Z1)
  [thioredoxin]-disulfide + sulfite + adenosine 3',5'-bisphosphate + 2 H(+) = [thioredoxin]-dithiol + 3'-phosphoadenylyl sulfate [RHEA:11724]

Sub-pathway: hydrogen sulfide from sulfite (NADPH route)
Step 1 of 1: assimilatory sulfite reductase (NADPH) (EC 1.8.1.2). Genes: CA260_13025 (A0A328P3D1), cysI (CA260_13020, A0A328P4B0)
  hydrogen sulfide + 3 NADP(+) + 3 H2O = sulfite + 3 NADPH + 4 H(+) [RHEA:13801]
